Organism: Homo sapiens

Components:
- SDK2 (Protein sidekick-2, UniProt Q58EX2)
- TAFA5 (Chemokine-like protein TAFA-5, UniProt Q7Z5A7)
- LRRC4B (Leucine-rich repeat-containing protein 4B, UniProt Q9NT99)

hu.MAP: huMAP3_13720.1
Evidence: machine learning method evidence used in automatic assertion (ECO:0008004)

Complex: Predicted complex LRRC4B-SDK2-TAFA5
Complex Portal accession: CPX-19955